# Mitophagy - animal - Kryptolebias marmoratus (mangrove rivulus)
KEGG pathway kmr04137
Organism: Kryptolebias marmoratus (mangrove rivulus) (Eukaryotes > Animals > Fishes > other Teleostei)
Projected from a reference pathway through KEGG orthologs, so not all of it need apply to this organism.
Class: Cellular Processes > Transport and catabolism

Mitochondria act as the energy powerhouse of the cell, and are essential for eukaryotic cells to grow and function normally. However, deleterious byproducts of oxidative phosphorylation process called reactive oxidative species (ROS) lead to mitochondrial dysfunction. If the damage is too excessive to be repaired, such mitochondria are selectively recognized and targeted for degradation by a specific mode of autophagy, termed mitophagy. The loss of the mitochondrial membrane potential can induce mitophagy, involving the kinase PINK1 and the E3 ligase Parkin. PINK1 serves as the sensor for the mitochondrial depolarization and recruits Parkin, followed by ubiquitin-dependent recruitment of mitophagy receptors. There are also several PINK1/Parkin-independent mitophagy pathways, in which a group of LIR-containing receptors are required in response to different stimuli. Mitophagy contributes to the maintenance of a healthy mitochondrial network and the prevention of programmed cell death.

Interactions and regulation (reference wiring, genes placed by orthology):
108237415 [AMFR] activates the complex of uba52/rps27a/ubb + mfn1b group (mfn1b, mfn2, rhot1a, rhot1b, rhot2, fkbp16, fkbp8, tomm70, 108228792 [MFN1]) by ubiquitination.
smurf2/smurf1/108247228 [SMURF] activates the complex of uba52/rps27a/ubb + mfn1b group by ubiquitination.
traf2b/traf2a/108244062 [TRAF2] activates the complex of uba52/rps27a/ubb + mfn1b group by ubiquitination.
marchf5l/marchf5 activates the complex of uba52/rps27a/ubb + mfn1b group by ubiquitination.
ambra1b activates pink1 and huwe1.
pink1 activates bcl2l1/108244384 [BCL2L1] by phosphorylation.
bcl2l1/108244384 [BCL2L1] inhibits pgam5.
pgam5 inhibits fundc1/108249343 [FUNDC1] by dephosphorylation.
fundc1/108249343 [FUNDC1] binds gabarapl2 group (gabarapl2, gabarapa, map1lc3a, map1lc3c, map1lc3cl, map1lc3b, zgc:92606, 108251104 [GABARAP]).
huwe1 activates the complex of uba52/rps27a/ubb + mfn1b group by ubiquitination.
The complex of pink1 + tomm40/tomm40l/si:dkey-71l1.1 + tomm70 + tomm20a/tomm20b + tomm7 activates siah1, arih1 and becn1.
arih1 activates the complex of uba52/rps27a/ubb + mfn1b group by ubiquitination.
siah1 activates the complex of uba52/rps27a/ubb + mfn1b group by ubiquitination.
mul1/mul3/mul2 activates the complex of uba52/rps27a/ubb + mfn1b group by ubiquitination.
tbk1 activates sqstm1, calcoco2 and optn by phosphorylation.
calcoco2 binds gabarapl2 group.
sqstm1 binds gabarapl2 group.
optn binds gabarapl2 group.
108240990 [USP15] inhibits mfn1b group.
mfn1b group binds tax1bp1b/108241101 [TAX1BP1], sqstm1, calcoco2, optn and nbr1b/nbr1a.
tax1bp1b/108241101 [TAX1BP1] binds gabarapl2 group.
nbr1b/nbr1a binds gabarapl2 group.
usp30 inhibits mfn1b group.
mfn2 binds opa1.
csnk2a2b group (csnk2a2b, csnk2b, 108241910 [CSNK2A], 108249847 [CSNK2A], 108251201 [CSNK2A], 108241936 [CSNK2B]) inhibits fundc1/108249343 [FUNDC1] by phosphorylation.
src/108231632 [SRC] inhibits fundc1/108249343 [FUNDC1] by phosphorylation.
ulk1b/ulk1a activates fundc1/108249343 [FUNDC1], bnip4/zgc:73226 and bnip3la/bnip3lb by phosphorylation.
bnip3la/bnip3lb binds gabarapl2 group.
bnip4/zgc:73226 binds gabarapl2 group.
eif2ak3 activates eif2s1b by phosphorylation.
eif2s1b activates atf4a/atf4b.
kras group (kras, mrasa, rras2, rras, 108239982 [HRAS], zgc:55558) indirectly activates hif1aa/hif1al.
hif1aa/hif1al induces expression of bnip4/zgc:73226 and bnip3la/bnip3lb.
mapk10/mapk8a/mapk9 activates jun/108238338 [JUN] by phosphorylation.
e2f1 induces expression of bnip4/zgc:73226.
rela represses expression of bnip4/zgc:73226.
bcl2l13 binds gabarapl2 group.
fkbp16/fkbp8 binds gabarapl2 group.
mul1/mul3/mul2 binds gabarapl2 group.
samm50/samm50l binds gabarapl2 group.
108229400 [PHB2] binds gabarapl2 group.
nlrx1 binds gabarapl2 group.
mtx3/mtx2/108251415 [MTX] binds gabarapl2 group.
sp1 induces expression of bnip3la/bnip3lb.
tp53 induces expression of bnip3la/bnip3lb.
108234478 [RABGEF1] activates rab5aa group (rab5aa, rab5b, rab5c, 108249324 [RAB5A], 108245972 [RAB5C]).
The complex of mon1bb/mon1a + ccz1 activates rab7a/108235796 [RAB7A]/si:dkey-13a21.4.
fis1 activates tbc1d15/tbc1d17/si:dkey-238d18.4.
tbc1d15/tbc1d17/si:dkey-238d18.4 activates rab7a/108235796 [RAB7A]/si:dkey-13a21.4.

Genes:
108239982: GTPase HRas [K02833]
uba52 (108234269): ubiquitin-60S ribosomal protein L40 [K02927]
rps27a (108246246): ubiquitin-40S ribosomal protein S27a [K02977]
108241910: casein kinase II subunit alpha [K03097; EC 2.7.11.1]
csnk2a2b (108246912): casein kinase II subunit alpha' [K03097; EC 2.7.11.1]
108249847: casein kinase II subunit alpha' isoform X1 [K03097; EC 2.7.11.1]
108251201: casein kinase II subunit alpha [K03097; EC 2.7.11.1]
csnk2b (108241842): casein kinase II subunit beta [K03115]
108241936: casein kinase II subunit beta-like [K03115]
traf2b (108230862): TNF receptor-associated factor 2 isoform X1 [K03173; EC 2.3.2.27]
108244062: TNF receptor-associated factor 2 [K03173; EC 2.3.2.27]
traf2a (108249884): TNF receptor-associated factor 2 [K03173; EC 2.3.2.27]
eif2s1b (108233445): eukaryotic translation initiation factor 2 subunit 1b [K03237]
atf4a (108231541): cyclic AMP-dependent transcription factor ATF-4 isoform X1 [K04374]
atf4b (108236059): activating transcription factor 4b [K04374]
mapk10 (108230987): mitogen-activated protein kinase 10 isoform X1 [K04440; EC 2.7.11.24]
mapk8a (108234067): mitogen-activated protein kinase 8 isoform X1 [K04440; EC 2.7.11.24]
mapk9 (108240588): mitogen-activated protein kinase 9 isoform X1 [K04440; EC 2.7.11.24]
jun (108230559): transcription factor AP-1 [K04448]
108238338: transcription factor AP-1 [K04448]
tp53 (108228351): cellular tumor antigen p53 isoform X1 [K04451]
siah1 (108251327): E3 ubiquitin-protein ligase Siah1 isoform X1 [K04506; EC 2.3.2.27]
108244384: bcl-2-like protein 1 [K04570]
bcl2l1 (108246116): bcl-2-like protein 1 [K04570]
smurf2 (108236134): E3 ubiquitin-protein ligase SMURF2 [K04678; EC 2.3.2.26]
smurf1 (108236247): E3 ubiquitin-protein ligase SMURF1 isoform X1 [K04678; EC 2.3.2.26]
108247228: E3 ubiquitin-protein ligase SMURF2 [K04678; EC 2.3.2.26]
sp1 (108231465): transcription factor Sp1 [K04684]
rela (108239405): transcription factor p65 isoform X1 [K04735]
tbk1 (108229325): serine/threonine-protein kinase TBK1 [K05410; EC 2.7.11.10]
pink1 (108237629): serine/threonine-protein kinase PINK1, mitochondrial [K05688; EC 2.7.11.1]
108231632: proto-oncogene tyrosine-protein kinase Src isoform X1 [K05704; EC 2.7.10.2]
src (108237634): proto-oncogene tyrosine-protein kinase Src isoform X1 [K05704; EC 2.7.10.2]
mfn2 (108249436): mitofusin 2 [K06030; EC 3.6.5.-]
samm50 (108245717): outer membrane protein insertion porin family [K07277]
samm50l (108250208): outer membrane protein insertion porin family [K07277]
kras (108239964): GTPase KRas isoform X1 [K07827]
zgc:55558 (108243005): zgc:55558 [K07827]
rras2 (108229600): ras-related protein R-Ras2 [K07830]
rras (108248470): ras-related protein R-Ras [K07830]
mrasa (108238565): ras-related protein M-Ras [K07831]
rhot1a (108239312): mitochondrial Rho GTPase 1 [K07870; EC 3.6.5.-]
rhot1b (108245325): mitochondrial Rho GTPase 1 [K07870; EC 3.6.5.-]
rhot2 (108237244): mitochondrial Rho GTPase 2 [K07871; EC 3.6.5.-]
rab5aa (108241608): Ras-related protein Rab-5A [K07887]
108249324: Ras-related protein Rab-5A [K07887]
rab5b (108238858): Ras-related protein Rab-5B [K07888]
rab5c (108243817): Ras-related protein Rab-5C [K07889]
108245972: Ras-related protein Rab-5C [K07889]
108235796: Ras-related protein Rab-7A [K07897; EC 3.6.5.2]
rab7a (108241217): Ras-related protein Rab-7A [K07897; EC 3.6.5.2]
si:dkey-13a21.4 (108244383): Ras-related protein Rab-7A [K07897; EC 3.6.5.2]
hif1aa (108235270): hypoxia inducible factor 1 subunit alpha a isoform X1 [K08268]
hif1al (108250692): hypoxia inducible factor 1 subunit alpha, like [K08268]
becn1 (108248934): beclin [K08334]
zgc:92606 (108235459): gamma-aminobutyric acid receptor-associated protein-like 1 [K08341]
gabarapl2 (108246596): gamma-aminobutyric acid receptor-associated protein-like 2 [K08341]
108251104: gamma-aminobutyric acid receptor-associated protein-like 2 [K08341]
gabarapa (108251470): GABA(A) receptor-associated protein a [K08341]
ubb (108233844): polyubiquitin-B isoform X1 [K08770]
eif2ak3 (108247269): eukaryotic translation initiation factor 2-alpha kinase 3 isoform X1 [K08860; EC 2.7.11.1]
108228826: transcription factor E3 isoform X2 [K09105]
tfe3b (108244409): transcription factor E3b isoform X2 [K09105]
foxo3a (108239076): forkhead box protein O3a [K09408]
foxo3b (108240108): forkhead box protein O3B [K09408]
foxo6b (108248124): forkhead box protein O6b [K09408]
mitfb (108231924): melanocyte inducing transcription factor b isoform X1 [K09455]
mitfa (108247580): melanocyte inducing transcription factor a isoform X1 [K09455]
fkbp16 (108230213): FKBP prolyl isomerase 16 isoform X1 [K09574; EC 5.2.1.8]
fkbp8 (108230851): peptidyl-prolyl cis-trans isomerase FKBP8 [K09574; EC 5.2.1.8]
map1lc3a (108228605): microtubule-associated proteins 1A/1B light chain 3A [K10435]
map1lc3c (108229683): microtubule-associated proteins 1A/1B light chain 3C [K10435]
map1lc3cl (108231304): microtubule-associated proteins 1A/1B light chain 3C [K10435]
map1lc3b (108250086): microtubule-associated proteins 1A/1B light chain 3B [K10435]
huwe1 (108244591): E3 ubiquitin-protein ligase HUWE1 isoform X1 [K10592; EC 2.3.2.26]
108237415: E3 ubiquitin-protein ligase AMFR isoform X1 [K10636; EC 2.3.2.36]
marchf5l (108230907): E3 ubiquitin-protein ligase MARCHF5 [K10660; EC 2.3.2.27]
marchf5 (108247175): E3 ubiquitin-protein ligase MARCH5 [K10660; EC 2.3.2.27]
tomm40 (108235344): mitochondrial import receptor subunit TOM40 [K11518]
si:dkey-71l1.1 (108237038): mitochondrial import receptor subunit TOM40 [K11518]
tomm40l (108250395): mitochondrial import receptor subunit TOM40 [K11518]
usp8 (108251276): ubiquitin carboxyl-terminal hydrolase 8 [K11839; EC 3.4.19.12]
usp30 (108234634): ubiquitin carboxyl-terminal hydrolase 30 isoform X1 [K11851; EC 3.4.19.12]
arih1 (108230136): E3 ubiquitin-protein ligase arih1 [K11968; EC 2.3.2.31]
nlrx1 (108248070): NLR family member X1 [K12653]
vcp (108234543): transitional endoplasmic reticulum ATPase [K13525]
zgc:136908 (108241508): zgc:136908 [K13525]
sqstm1 (108248956): sequestosome 1 [K14381]
zgc:73226 (108230926): BCL2/adenovirus E1B 19 kDa protein-interacting protein 3 [K15464]
bnip4 (108244759): BCL2/adenovirus E1B 19 kDa protein-interacting protein 3 [K15464]
bnip3la (108236504): BCL2/adenovirus E1B 19 kDa protein-interacting protein 3-like [K15465]
bnip3lb (108241413): BCL2/adenovirus E1B 19 kDa protein-interacting protein 3-like [K15465]
bcl2l13 (108237437): Bcl-2-like protein 13 [K15485]
tfeb (108235756): transcription factor EB isoform X1 [K15590]
pgam5 (108234950): serine/threonine-protein phosphatase PGAM5, mitochondrial isoform X3 [K15637; EC 3.1.3.16]
mul1 (108237585): mitochondrial ubiquitin ligase activator of NFKB 1 [K15688; EC 2.3.2.27]
mul3 (108238614): mitochondrial ubiquitin ligase activator of nfkb 1-A [K15688; EC 2.3.2.27]
mul2 (108239440): mitochondrial ubiquitin ligase activator of nfkb 1-A [K15688; EC 2.3.2.27]
opa1 (108234394): dynamin-like 120 kDa protein, mitochondrial isoform X1 [K17079; EC 3.6.5.5]
108229400: prohibitin 2 [K17081]
e2f1 (108233019): transcription factor E2F1 isoform X2 [K17454]
tomm70 (108240229): mitochondrial import receptor subunit TOM70 [K17768]
tomm20a (108240642): mitochondrial import receptor subunit TOM20 [K17770]
tomm20b (108247505): mitochondrial import receptor subunit TOM20 [K17770]
tomm7 (108238341): mitochondrial import receptor subunit TOM7 [K17771]
mtx3 (108234447): metaxin [K17776]
mtx2 (108243126): metaxin [K17776]
108251415: metaxin [K17776]
atg9a (108237657): autophagy-related protein 9 [K17907]
atg9b (108241693): autophagy-related protein 9 [K17907]
fis1 (108247768): mitochondrial fission 1 protein [K17969]
ambra1b (108250131): activating molecule in BECN1-regulated autophagy protein 1 [K17985]
fundc1 (108243548): FUN14 domain-containing protein 1 [K17986]
108249343: FUN14 domain-containing protein 1 [K17986]
nbr1b (108245360): next to BRCA1 gene 1 protein [K17987]
nbr1a (108248849): next to BRCA1 gene 1 protein [K17987]
tbc1d17 (108237690): TBC1 domain family member 17 [K19945]
optn (108245542): optineurin [K19946]
108234478: rab5 GDP/GTP exchange factor-like [K20131]
si:dkey-238d18.4 (108241948): TBC1 domain family member 15 [K20168]
tbc1d15 (108251438): TBC1 domain family member 15 [K20168]
mon1bb (108231133): vacuolar fusion protein MON1 [K20195]
mon1a (108244403): vacuolar fusion protein MON1 [K20195]
108240990: ubiquitin carboxyl-terminal hydrolase 15 isoform X1 [K21343; EC 3.4.19.12]
108241101: Tax1-binding protein 1 [K21347]
tax1bp1b (108242005): Tax1-binding protein 1 [K21347]
calcoco2 (108248056): calcium-binding and coiled-coil domain-containing protein 2 [K21348]
108228792: mitofusin 1 [K21356; EC 3.6.5.-]
mfn1b (108230628): mitofusin 1 [K21356; EC 3.6.5.-]
ulk1b (108232687): serine/threonine-protein kinase ULK1 isoform X1 [K21357; EC 2.7.11.1]
ulk1a (108247312): serine/threonine-protein kinase ULK1a isoform X1 [K21357; EC 2.7.11.1]
ccz1 (108237092): vacuolar fusion protein CCZ1, animal type [K27045]
